FAD biosynthesis in Amycolatopsis acidiphila

Class: Cofactor biosynthesis. Proteins placed by automatic annotation (unreviewed entries).

Sub-pathway: FAD from FMN
Step 1 of 1: FAD synthase (EC 2.7.7.2); riboflavin kinase (EC 2.7.1.26). Genes: FNH06_33415 (A0A557ZY34)
  FMN + ATP + H(+) = FAD + diphosphate [RHEA:17237]
  riboflavin + ATP = FMN + ADP + H(+) [RHEA:14357]
